One subsystem of Gut microbiome atlas model msp_0240, a genome-scale metabolic model of unclassified Oscillospiraceae (metagenomic species pangenome msp_0240): 3 reactions.
The model file names no subsystems; reactions are grouped by the subsystem or pathway that their identifiers have in BiGG, VMH, KEGG or MetaCyc, so a group may be only a fragment of its pathway.

reaction | equation | compartment | EC | gene rule | PMID
D-threo-2,4-diaminopentanoate:NADP+ oxidoreductase(phosphorylating) | H2O + NADP + 2,4-Diaminopentanoate <=> NADPH + NH3 + H+ + 2-Amino-4-oxopentanoate | cytosol | 1.2.1.12, 1.4.1.12 | - | -
D-Ornithine:2-oxoglutarate aminotransferase | D-Ornithine + 2-Oxo acid <=> H+ + 2-Oxo-5-aminovalerate + D-Amino acid | cytosol | 2.6.1.21 | - | -
D-Arginine:2-oxoglutarate aminotransferase | D-Arginine + 2-Oxo acid <=> H+ + 2-Oxo-5-guanidinopentanoate + D-Amino acid | cytosol | 2.6.1.21 | - | -

Subsystem: D-Arginine and D-ornithine metabolism